MapMan bin: Vesicle trafficking > clathrin coated vesicle (CCV) machinery > AP-2 cargo adaptor complex > AP2M medium mu subunit
Species: Arabidopsis thaliana
Database: MapMan bin assignment (Mercator4 X4, Ensembl Plants 39)
Identifier: 22.1.3.3
Parent bin: Vesicle trafficking > clathrin coated vesicle (CCV) machinery > AP-2 cargo adaptor complex

Genes assigned to this bin (1):
- AT5G46630 (Clathrin adaptor complexes medium subunit family protein)
